AMP biosynthesis via de novo pathway in Patagioenas fasciata monilis

Class: Purine metabolism. Proteins placed by automatic annotation (unreviewed entries).

Sub-pathway: AMP from IMP
Step 1 of 2: adenylosuccinate synthase (EC 6.3.4.4). Genes: ADSS (AV530_005200, A0A1V4JKE1), ADSSL1 (AV530_009865, A0A1V4KAI4)
  IMP + L-aspartate + GTP = N(6)-(1,2-dicarboxyethyl)-AMP + GDP + phosphate + 2 H(+) [RHEA:15753]
Step 2 of 2: adenylosuccinate lyase (EC 4.3.2.2). Genes: ADSL (AV530_013006, A0A1V4JA48)
  N(6)-(1,2-dicarboxyethyl)-AMP = fumarate + AMP [RHEA:16853]
  (2S)-2-[5-amino-1-(5-phospho-beta-D-ribosyl)imidazole-4-carboxamido]succinate = 5-amino-1-(5-phospho-beta-D-ribosyl)imidazole-4-carboxamide + fumarate [RHEA:23920]
